# Protein homeostasis > ubiquitin-proteasome system > N-degron pathways > Pro/N-degron pathway > GID ubiquitination complex > deubiquitinase component (GID6/UBP14)

Organism: Musa acuminata
Source: MapMan bin assignment (PLAZA 5.0)

Genes assigned to this bin (2):
- Ma08_g33460
- Ma08_g34840

Identifier: 19.2.1.3.1.6
Parent bin: Protein homeostasis > ubiquitin-proteasome system > N-degron pathways > Pro/N-degron pathway > GID ubiquitination complex
